Organism: Ostreococcus lucimarinus
Source: MapMan bin assignment (Mercator4 X4, Ensembl Plants 39)

Pex12 component (1):
OSTLU_30255

MapMan bin: Protein translocation > peroxisome > importomer translocation system > receptor monoubiquitination system
Identifier: 23.4.1.3
Parent bin: Protein translocation > peroxisome > importomer translocation system
Child terms with annotated genes: Protein translocation > peroxisome > importomer translocation system > receptor monoubiquitination system > Pex12 component (1)
